Organism: Helicobacter hepaticus ATCC 51449. Proteins placed by automatic annotation (unreviewed entries).

Sub-pathway: XMP from IMP
Step 1 of 1: IMP dehydrogenase (EC 1.1.1.205). Genes: guaB (HH_0702, Q7VIA6)
  IMP + NAD(+) + H2O = XMP + NADH + H(+) [RHEA:11708]

Pathway: XMP biosynthesis via de novo pathway (purine metabolism) in Helicobacter hepaticus ATCC 51449.
